UDP-alpha-D-glucuronate biosynthesis in Helicobacter ganmani

Class: Nucleotide-sugar biosynthesis. Proteins placed by automatic annotation (unreviewed entries).

Sub-pathway: UDP-alpha-D-glucuronate from UDP-alpha-D-glucose
Step 1 of 1: UDP-glucose 6-dehydrogenase (EC 1.1.1.22). Genes: CQA43_00365 (A0A3D8IGJ1)
  UDP-alpha-D-glucose + 2 NAD(+) + H2O = UDP-alpha-D-glucuronate + 2 NADH + 3 H(+) [RHEA:23596]
